Organism: Marispirochaeta aestuarii. Proteins placed by automatic annotation (unreviewed entries).

Other members. Genes: B4O97_11405 (A0A1Y1RXA1)

Pathway: L-phenylalanine biosynthesis (amino-acid biosynthesis) in Marispirochaeta aestuarii.
